Reactions with no subsystem in Sulfobacillus thermosulfidooxidans DSM 9293
Subsystem of EMBL GEMs Sulfobacillus thermosulfidooxidans DSM 9293, a genome-scale metabolic model of Sulfobacillus thermosulfidooxidans DSM 9293. It holds 19 reactions and 13 genes.

1. Arsenate reductase (thioredoxin), EC 1.20.4.4
   Arsenate + Reduced thioredoxin => Arsenite + H2O + Oxidized thioredoxin  (cytosol)
   Genes: WP_028962131.1

2. Cysteine transaminase irreversible, EC 2.6.1.3
   L-Glutamate + Mercaptopyruvate => 2-Oxoglutarate + L-Cysteine  (cytosol)

3. Cysteine lyase (nadph)
   L-Cysteine + H+ + NADPH => L-Alanine + Hydrogen sulfide + NADP+  (cytosol)
   Genes: WP_020376256.1

4. Biomass reaction
   0.000215957 10-Formyltetrahydrofolate + 0.497466 L-Alanine + 0.000215957 S-Adenosyl-L-methionine + 0.286451 L-Arginine + 0.233442 L-Asparagine + 0.233442 L-Aspartate + 52.4155 ATP + 0.00504062 Calcium + 0.00504062 Chloride + 0.000557809 CoA + 9.68419e-05 Co2+ + 0.129292 CTP + 0.000686609 Cu2+ + 0.0886878 L-Cysteine + 0.0253397 DATP + 0.0261638 DCTP + 0.0261638 DGTP + 0.0253397 DTTP + 0.000215957 FAD + 0.00650293 Fe2+ + 0.00756142 Fe3+ + 0.254849 L-Glutamine + 0.254849 L-Glutamate + 0.59329 Glycine + 0.208303 GTP + 47.0666 H2O + 0.0917461 L-Histidine + 0.281354 L-Isoleucine + 0.189029 Potassium + 0.436303 L-Leucine + 0.332324 L-Lysine + 0.148832 L-Methionine + 0.00840103 Magnesium + 0.000215957 5,10-Methylenetetrahydrofolate + 0.000669178 Mn2+ + 9.68419e-05 Menaquinol 8 + 0.00177318 NAD+ + 0.000432883 NADP+ + 0.179414 L-Phenylalanine + 0.214074 L-Proline + 0.000215957 Pyridoxal 5'-phosphate + 0.000215957 Riboflavin + 0.208977 L-Serine + 0.004201 Sulfate + 0.000215957 5,6,7,8-Tetrahydrofolate + 0.000215957 Thiamine diphosphate + 0.245675 L-Threonine + 0.0550478 L-Tryptophan + 0.133541 L-Tyrosine + 0.0968419 Undecaprenyl-diphospho-N-acetylmuramoyl-(N-acetylglucosamine)-L-ala-D-glu-meso-2,6-diaminopimeloyl-D-ala-D-ala + 0.139553 UTP + 0.409798 L-Valine + 0.000330231 Zinc => 52.2462 ADP + 52.2462 H+ + 52.242 Phosphate + 0.749462 Diphosphate  (cytosol)

5. SCYSSL
   2 Reduced glutathione + S-Sulfo-L-cysteine <=> L-Cysteine + Oxidized glutathione + H+ + Sulfite  (cytosol)

6. 3 hydroxyacyl CoA dehydratase  3 hydroxydodecanoyl CoA
   (S)-3-Hydroxydodecanoyl-CoA <=> H2O + Trans Dodec 2 enoyl CoA  (cytosol)
   Genes: WP_020374936.1

7. Ferredoxin : nadp reductase
   H+ + NADH + 2 NADP+ + Ferredoxin (reduced form 4:2) => NAD+ + 2 NADPH + Ferredoxin (oxidized form 4:2)  (cytosol)
   Genes: WP_020373616.1

8. Glutaredoxin reductase, EC 1.8.4.2
   Glutaredoxin (oxidized) + 2 Reduced glutathione => Glutaredoxin (reduced) + Oxidized glutathione  (cytosol)
   Genes: WP_081503426.1

9. 3 hydroxyacyl CoA dehydrogenase  acetoacetyl CoA
   Acetoacetyl-CoA + H+ + NADH <=> NAD+ + S 3 Hydroxybutyryl CoA  (cytosol)
   Genes: WP_020373940.1

10. 3 hydroxyacyl CoA dehydratase  3 hydroxybutanoyl CoA
   S 3 Hydroxybutyryl CoA <=> Crotonoyl-CoA + H2O  (cytosol)
   Genes: WP_020374936.1

11. Hydroxymethylglutaryl CoA synthase (ir), EC 2.3.3.10
   Acetoacetyl-CoA + Acetyl-CoA + H2O => CoA + H+ + Hydroxymethylglutaryl CoA  (cytosol)

12. Hydroxymethylglutaryl CoA reductase (ir), EC 1.1.1.34
   2 H+ + 2 NADPH + Hydroxymethylglutaryl CoA => CoA + 2 NADP+ + R Mevalonate  (cytosol)
   Genes: WP_040767234.1

13. IMP cyclohydrolase, EC 3.5.4.10
   5-Formamido-1-(5-phospho-D-ribosyl)imidazole-4-carboxamide => H2O + IMP  (cytosol)
   Genes: WP_020373920.1

14. Acetohydroxy acid isomeroreductase, EC 1.1.1.86
   (S)-2-Acetolactate + H+ + NADPH => (R)-2,3-Dihydroxy-3-methylbutanoate + NADP+  (cytosol)
   Genes: WP_084660650.1

15. Phosphoglycerate kinase
   3-Phospho-D-glyceroyl phosphate + ADP <=> 3-Phospho-D-glycerate + ATP  (cytosol)
   Genes: WP_028962752.1

16. Phosphoglycerate mutase, EC 5.4.2.12
   3-Phospho-D-glycerate <=> D-Glycerate 2-phosphate  (cytosol)
   Genes: WP_084660863.1 or WP_084661454.1

17. Cystathionine g lyase
   H2O + L Cystathionine => 2-Oxobutanoate + L-Cysteine + Ammonium  (cytosol)
   Genes: WP_084661384.1

18. Cystathionine b lyase
   H2O + L Cystathionine => L-Homocysteine + Ammonium + Pyruvate  (cytosol)
   Genes: WP_084661384.1

19. Cystathionine b synthase
   L-Homocysteine + L-Serine => H2O + L Cystathionine  (cytosol)